Glyoxylate cycle in Moraxella pluranimalium

Class: Carbohydrate metabolism. Proteins placed by automatic annotation (unreviewed entries).

Sub-pathway: (S)-malate from isocitrate
Step 2 of 2: malate synthase (EC 2.3.3.9). Genes: glcB (B0680_00125, A0A1T0CX33)
  glyoxylate + acetyl-CoA + H2O = (S)-malate + CoA + H(+) [RHEA:18181]
